L-histidine biosynthesis in Alkanindiges illinoisensis

Class: Amino-acid biosynthesis. Proteins placed by automatic annotation (unreviewed entries).

Sub-pathway: L-histidine from 5-phospho-alpha-D-ribose 1-diphosphate
Step 1 of 9: ATP phosphoribosyltransferase (EC 2.4.2.17). Genes: hisG (E2B99_06505, A0A4Y7XCQ2)
  1-(5-phospho-beta-D-ribosyl)-ATP + diphosphate = 5-phospho-alpha-D-ribose 1-diphosphate + ATP [RHEA:18473]
Step 3 of 9: phosphoribosyl-AMP cyclohydrolase (EC 3.5.4.19); phosphoribosyl-ATP diphosphatase (EC 3.6.1.31). Genes: hisI (E2B99_04275, A0A4Y7XF29)
  1-(5-phospho-beta-D-ribosyl)-5'-AMP + H2O = 1-(5-phospho-beta-D-ribosyl)-5-[(5-phospho-beta-D-ribosylamino)methylideneamino]imidazole-4-carboxamide [RHEA:20049]
  1-(5-phospho-beta-D-ribosyl)-ATP + H2O = 1-(5-phospho-beta-D-ribosyl)-5'-AMP + diphosphate + H(+) [RHEA:22828]
Step 4 of 9: 1-(5-phosphoribosyl)-5-[(5-phosphoribosylamino)methylideneamino]imidazole-4-carboxamide isomerase (EC 5.3.1.16). Genes: hisA (E2B99_12415, A0A4Y7XA79)
  1-(5-phospho-beta-D-ribosyl)-5-[(5-phospho-beta-D-ribosylamino)methylideneamino]imidazole-4-carboxamide = 5-[(5-phospho-1-deoxy-D-ribulos-1-ylimino)methylamino]-1-(5-phospho-beta-D-ribosyl)imidazole-4-carboxamide [RHEA:15469]
Step 5 of 9: imidazole glycerol-phosphate synthase (EC 4.3.2.10). Genes: hisF (E2B99_12400, A0A4Y7XAV6)
  5-[(5-phospho-1-deoxy-D-ribulos-1-ylimino)methylamino]-1-(5-phospho-beta-D-ribosyl)imidazole-4-carboxamide + L-glutamine = D-erythro-1-(imidazol-4-yl)glycerol 3-phosphate + 5-amino-1-(5-phospho-beta-D-ribosyl)imidazole-4-carboxamide + L-glutamate + H(+) [RHEA:24793]
Step 5 of 9: imidazole glycerol-phosphate synthase (EC 4.3.2.10); glutaminase (EC 3.5.1.2). Genes: hisH (E2B99_12420, A0A4Y7X9P2)
  5-[(5-phospho-1-deoxy-D-ribulos-1-ylimino)methylamino]-1-(5-phospho-beta-D-ribosyl)imidazole-4-carboxamide + L-glutamine = D-erythro-1-(imidazol-4-yl)glycerol 3-phosphate + 5-amino-1-(5-phospho-beta-D-ribosyl)imidazole-4-carboxamide + L-glutamate + H(+) [RHEA:24793]
  L-glutamine + H2O = L-glutamate + NH4(+) [RHEA:15889]
Step 6 of 9: imidazoleglycerol-phosphate dehydratase (EC 4.2.1.19). Genes: hisB (E2B99_12425, A0A4Y7X9I4)
  D-erythro-1-(imidazol-4-yl)glycerol 3-phosphate = 3-(imidazol-4-yl)-2-oxopropyl phosphate + H2O [RHEA:11040]
Step 7 of 9: histidinol-phosphate transaminase (EC 2.6.1.9). Genes: hisC (E2B99_06495, A0A4Y7XE39), hisC (E2B99_01550, A0A4Y7XFB6)
  L-histidinol phosphate + 2-oxoglutarate = 3-(imidazol-4-yl)-2-oxopropyl phosphate + L-glutamate [RHEA:23744]
Step 9 of 9: histidinol dehydrogenase (EC 1.1.1.23). Genes: hisD (E2B99_06500, A0A4Y7XCN1)
  L-histidinol + 2 NAD(+) + H2O = L-histidine + 2 NADH + 3 H(+) [RHEA:20641]

Not placed at a step:
Other members. Genes: hisZ (E2B99_03000, A0A4Y7XFC3)
